Organism: Colwellia demingiae. Proteins placed by automatic annotation (unreviewed entries).

Other members. Genes: tyrA (ESZ36_21235, A0A5C6Q516)

Pathway: L-tyrosine biosynthesis (amino-acid biosynthesis) in Colwellia demingiae.
